Organism: Canis lupus familiaris

Receptors in cell-cell communication lists:
BSG: listed by ConnectomeDB2025; inferred from the human pair; PMID 22631225

Ligand: PPIA